A KEGG organism pathway
Organism: Streptomyces incarnatus (Prokaryotes > Bacteria > Actinomycetota > Streptomyces)
Projected from a reference pathway through KEGG orthologs, so not all of it need apply to this organism.

Genes
ABB07_28145: anthranilate synthase component I [K01657; EC 4.1.3.27]
ABB07_27765: phospho-2-dehydro-3-deoxyheptonate aldolase [K01626; EC 2.5.1.54]
ABB07_25525: hypothetical protein [K20261; EC 3.3.2.15]
ABB07_25520: hypothetical protein [K13063; EC 2.6.1.86]
ABB07_27760: anthranilate synthase [K13063; EC 2.6.1.86]
ABB07_09405: Fis family transcriptional regulator [K07667]
ABB07_17630: Fis family transcriptional regulator [K07667]
ABB07_17175: glutamate decarboxylase [K01580; EC 4.1.1.15]
ABB07_01935: spermidine/putrescine ABC transporter substrate-binding protein [K02055]
ABB07_31510: ABC transporter substrate-binding protein [K02055]
ABB07_36615: ABC transporter substrate-binding protein [K02055]
ABB07_01945: spermidine/putrescine ABC transporter permease [K02053]
ABB07_31520: ABC transporter permease [K02053]
ABB07_01940: spermidine/putrescine ABC transporter permease [K02054]
ABB07_31515: ABC transporter permease [K02054]
ABB07_01930: spermidine/putrescine ABC transporter ATP-binding protein [K02052]
ABB07_31525: spermidine/putrescine ABC transporter ATP-binding protein [K02052]
ABB07_21305: lipoprotein [K01999]
ABB07_28345: branched-chain amino acid ABC transporter substrate-binding protein [K01999]
ABB07_28340: ABC transporter permease [K01997]
ABB07_28335: branched-chain amino acid ABC transporter permease [K01998]
ABB07_28330: branched-chain amino acid ABC transporter ATP-binding protein [K01995]
ABB07_28325: amino acid ABC transporter ATPase [K01996]
ABB07_25930: peptidase [K20273]
ABB07_35005: flagellar biosynthesis anti-sigma factor FlgM [K20273]
ABB07_00250: AMP-dependent synthetase [K01897; EC 6.2.1.3]
ABB07_04710: AMP-dependent synthetase [K01897; EC 6.2.1.3]
ABB07_06055: long-chain fatty acid--CoA ligase [K01897; EC 6.2.1.3]
ABB07_06970: AMP-dependent synthetase [K01897; EC 6.2.1.3]
ABB07_16260: long-chain fatty acid--CoA ligase [K01897; EC 6.2.1.3]
ABB07_18415: hypothetical protein [K01897; EC 6.2.1.3]
ABB07_24550: long-chain fatty acid--CoA ligase [K01897; EC 6.2.1.3]
ABB07_25345: AMP-dependent synthetase [K01897; EC 6.2.1.3]
ABB07_27685: long-chain fatty acid--CoA ligase [K01897; EC 6.2.1.3]
ABB07_30160: acyl-CoA synthetase [K01897; EC 6.2.1.3]
ABB07_34505: acyl-CoA synthetase [K01897; EC 6.2.1.3]
ABB07_35145: long-chain fatty acid--CoA ligase [K01897; EC 6.2.1.3]
ABB07_36050: AMP-dependent synthetase [K01897; EC 6.2.1.3]
ABB07_17420: Crp/Fnr family transcriptional regulator [K10914]
ABB07_05485: GTP cyclohydrolase [K01497; EC 3.5.4.25]
ABB07_20070: GTP cyclohydrolase [K01497; EC 3.5.4.25]
ABB07_13585: peptide ABC transporter substrate-binding protein [K15580]
ABB07_13580: ABC transporter permease [K15581]
ABB07_13575: peptide ABC transporter permease [K15582]
ABB07_13570: methionine ABC transporter ATP-binding protein [K15583]
ABB07_13565: peptide ABC transporter ATP-binding protein [K10823]
ABB07_01810: hypothetical protein [K02035]
ABB07_11730: ABC transporter substrate-binding protein [K02035]
ABB07_13305: ABC transporter substrate-binding protein [K02035]
ABB07_13635: ABC transporter [K02035]
ABB07_13650: lipoprotein [K02035]
ABB07_14660: peptide-binding protein [K02035]
ABB07_30380: peptide-binding protein [K02035]
ABB07_30385: ABC transporter substrate-binding protein [K02035]
ABB07_32145: peptide-binding protein [K02035]
ABB07_01830: ABC transporter permease [K02033]
ABB07_11725: ABC transporter permease [K02033]
ABB07_13295: ABC transporter permease [K02033]
ABB07_13600: ABC transporter permease [K02033]
ABB07_13630: ABC transporter permease [K02033]
ABB07_25690: ABC transporter permease [K02033]
ABB07_01825: hypothetical protein [K02034]
ABB07_11735: peptide ABC transporter permease [K02034]
ABB07_13300: ABC transporter [K02034]
ABB07_13590: ABC transporter permease [K02034]
ABB07_13640: ABC transporter permease [K02034]
ABB07_25685: ABC transporter [K02031, K02034]
ABB07_01820: hypothetical protein [K02031]
ABB07_11720: peptide ABC transporter ATPase [K02031]
ABB07_13290: ABC transporter ATP-binding protein [K02031, K02032]
ABB07_13605: peptide ABC transporter ATPase [K02031]
ABB07_13625: peptide ABC transporter ATPase [K02031]
ABB07_11715: peptide ABC transporter ATP-binding protein [K02032]
ABB07_13610: peptide ABC transporter ATPase [K02032]
ABB07_13620: peptide ABC transporter ATPase [K02032]
ABB07_25680: peptide ABC transporter ATP-binding protein [K02032]
ABB07_19085: protein translocase component YidC [K03217]
ABB07_23670: membrane protein [K03217]
ABB07_15755: preprotein translocase subunit SecE [K03073]
ABB07_28740: preprotein translocase subunit SecG [K03075]
ABB07_15460: preprotein translocase subunit SecY [K03076]
ABB07_31200: preprotein translocase, YajC subunit [K03210]
ABB07_22925: preprotein translocase subunit SecA [K03070; EC 7.4.2.8]
ABB07_11015: cell division protein FtsY [K03110]
ABB07_10985: signal recognition particle [K03106; EC 3.6.5.4]
ABB07_02130: phospholipase C [K01114; EC 3.1.4.3]
ABB07_05265: phospholipase C [K01114; EC 3.1.4.3]
ABB07_33055: phosphoesterase [K01114; EC 3.1.4.3]

Compounds on the reference map, across all species
Oxygen; Orthophosphate; Sulfate; Succinate semialdehyde; 4-Aminobutanoate; L-Noradrenaline; L-Adrenaline; L-Fucose; N-Butyryl-L-homoserine lactone; N-(3-Oxooctanoyl)homoserine lactone; N-Heptanoylhomoserine lactone; N-(3-Hydroxy-7-cis-tetradecenoyl)homoserine lactone; 2-Heptyl-3-hydroxy-quinolone; AI-2; 3',5'-Cyclic diGMP; CAI-1; N-Acyl-L-homoserine lactone; cis-11-Methyl-2-dodecenoic acid; 2-Heptyl-4(1H)-quinolone; N-(4-Coumaroyl)-L-homoserine lactone; (4S)-4-Hydroxy-5-phosphooxypentane-2,3-dione; N-(3-Hydroxybutanoyl)-L-homoserine lactone; N-Hexanoyl-L-homoserine lactone; N-(3-Oxohexanoyl)-L-homoserine lactone; N-Octanoyl-L-homoserine lactone; N-3-Hydroxyoctanoyl-L-homoserine lactone; N-3-Oxo-dodecanoyl-L-homoserine lactone; cis-2-Dodecenoic acid; AIP-1; CSP; CSP; Blp; SHP2; SHP3; cCF10; iCF10; cAD1; iAD1; ComX pheromone; PhrA pentapeptide; PhrC pentapeptide; PhrE pentapeptide; PhrF pentapeptide; PhrG pentapeptide; PhrH pentapeptide; PhrK pentapeptide; NprX peptide; PapR peptide; AIP-2; AIP-3; AIP-4; AgrD peptide; AgrD1 peptide; GBAP; R-THMF

The pathway described above: Quorum sensing - Streptomyces incarnatus
KEGG pathway sinn02024
Class: Cellular Processes > Cellular community - prokaryotes

Quorum sensing (QS) is a regulatory system that allows bacteria to share information about cell density and adjust gene expression accordingly. All QS bacteria produce and release chemical signal molecules called autoinducers (AIs) that increase in concentration as a function of cell density. The most commonly studied AIs belong to one of the following three categories: acylated homoserine lactones, also referred to as AI-1, used by Gram-negative bacteria; peptide signals, used by Gram-positive bacteria; and AI-2, used by both Gram-negative and Gram-positive bacteria. QS can be divided into at least 4 steps: production of AIs by the bacterial cell; release of AIs, either actively or passively, into the surrounding environment; recognition of AIs by specific receptors; and leading to changes in gene regulation once they exceed a threshold concentration. The processes controlled by QS include virulence, competence, conjugation, antibiotic production, motility, sporulation, and biofilm formation.

Related pathways
Phenazine biosynthesis; Flagellar assembly
